One subsystem of EMBL GEMs Thioalkalivibrio halophilus HL17, a genome-scale metabolic model of Thioalkalivibrio halophilus HL17: 52 reactions and 46 genes.
The model file names no subsystems; reactions are grouped by the subsystem or pathway that their identifiers have in BiGG, VMH, KEGG or MetaCyc, so a group may be only a fragment of its pathway.

- D-Ribulose 5-phosphate <=> D-Arabinose 5-phosphate in the cytosol. Arabinose-5-phosphate isomerase (EC 5.3.1.13), encoded by WP_077244983.1.
- N-acetylmuramate 6-phosphate + H2O => N-Acetyl-D-glucosamine 6-phosphate + D-Lactate in the cytosol. N-acetylmuramate 6-phosphate hydrolase (EC 4.2.1.126), no gene assigned.
- Methanol + NAD+ <=> Formaldehyde + H+ + NADH in the cytosol. Alcohol dehydrogenase (methanol) (EC 1.1.1.244), no gene assigned.
- Allantoate + 2 H+ + 2 H2O => CO2 + 2 Ammonium + (-)-Ureidoglycolate in the cytosol. Allantoate amidohydrolase (EC 3.5.3.9), encoded by WP_018947207.1.
- D Arabinose <=> D-Ribulose in the cytosol. L-fucose isomerase (EC 5.3.1.3), encoded by WP_077243951.1.
- L-Arabinose <=> L-Ribulose in the cytosol. L-arabinose isomerase (EC 5.3.1.4), no gene assigned.
- ATP + L-Ribulose => ADP + H+ + L-Ribulose 5-phosphate in the cytosol. L-ribulokinase (L-ribulose) (EC 2.7.1.16), no gene assigned.
- L-Ribulose 5-phosphate <=> D-Xylulose 5-phosphate in the cytosol. L-ribulose-phosphate 4-epimerase (EC 5.1.3.4), encoded by WP_018871177.1.
- H2O + Cyclic diguanosine monophosphate => H+ + 5-Phosphoguanylyl(3->5)guanosine in the cytosol. 3,5-cyclic-nucleotide phosphodiesterase, encoded by WP_018946343.1 or WP_018947117.1 or WP_018947558.1 or WP_018947788.1 or WP_077243602.1 or WP_077243818.1 or WP_077243900.1 or WP_077243976.1 or WP_077244368.1 or WP_077244634.1 or WP_077244635.1 or WP_077244954.1.
- Cytidine + H2O => Cytosine + D-Ribose in the cytosol. Cytidine hydrolase (EC 3.2.2.8), no gene assigned.
- ATP + D-Ribose => ADP + H+ + Alpha-D-Ribose 5-phosphate in the cytosol. Ribokinase (EC 2.7.1.15), encoded by WP_077244454.1 or WP_077244675.1.
- Alpha-D-Ribose 1-phosphate <=> Alpha-D-Ribose 5-phosphate in the cytosol. Phosphopentomutase (EC 5.4.2, 5.4.2.2, 5.4.2.7), encoded by WP_077243466.1 or WP_077244647.1.
- ATP + Deoxyribose => 2-Deoxy-D-ribose 5-phosphate + ADP + H+ in the cytosol. Deoxyribokinase (EC 2.7.1.15), encoded by WP_077244675.1.
- 2-Deoxy-D-ribose 5-phosphate => Acetaldehyde + Glyceraldehyde 3-phosphate in the cytosol. Deoxyribose-phosphate aldolase (EC 4.1.2.4), no gene assigned.
- 2-Deoxy-D-ribose 1-phosphate <=> 2-Deoxy-D-ribose 5-phosphate in the cytosol. Phosphopentomutase 2 (deoxyribose) (EC 5.4.2.7), no gene assigned.
- H2O + Sucrose 6-phosphate => D-Fructose + D-Glucose 6-phosphate in the cytosol. Beta-fructofuranosidase (EC 3.2.1.26), no gene assigned.
- ATP + D-Fructose => ADP + D-Fructose 6-phosphate + H+ in the cytosol. Hexokinase (D-fructose:ATP) (EC 2.7.1.4), encoded by WP_077244675.1.
- D-Glucose 1-phosphate <=> D-Glucose 6-phosphate in the cytosol. Phosphoglucomutase (EC 5.4.2.5), encoded by WP_077244049.1 or WP_077244647.1.
- ATP + D-Galactose <=> ADP + Alpha-D-Galactose 1-phosphate + H+ in the cytosol. Galactokinase (EC 2.7.1.6), no gene assigned.
- Alpha-D-Galactose 1-phosphate + UDPglucose <=> D-Glucose 1-phosphate + UDPgalactose in the cytosol. UDPglucose--hexose-1-phosphate uridylyltransferase (EC 2.7.7.12), no gene assigned.
- UDPglucose <=> UDPgalactose in the cytosol. UDPglucose 4-epimerase (EC 5.1.3.2), encoded by WP_077243409.1 or WP_077243570.1 or WP_077244013.1 or WP_077244803.1 or WP_077244963.1 or WP_077244986.1.
- ATP + Glycerol => ADP + Glycerol 3-phosphate + H+ in the cytosol. Glycerol kinase (EC 2.7.1.30), encoded by WP_077244856.1.
- Glycerol 3-phosphate + NADP+ <=> Dihydroxyacetone phosphate + H+ + NADPH in the cytosol. Glycerol-3-phosphate dehydrogenase (NADP) (EC 1.1.1.94), encoded by WP_019022530.1.
- 2-Methylcitrate => Cis-2-Methylaconitate + H2O in the cytosol. 2-methylcitrate dehydratase (EC 4.2.1.79), no gene assigned.
- Cis-2-Methylaconitate + H2O <=> Methylisocitrate in the cytosol. 2-methylisocitrate dehydratase (EC 4.2.1.99), encoded by WP_077243786.1.
- Succinyl-CoA + 3-Methylbutanoic acid <=> Succinate + Isovaleryl-CoA in the cytosol. 3-oxoacid CoA-transferase (Succinyl-CoA: 3-methylbutanoate), no gene assigned.
- 4-Methyl-2-oxopentanoate + CoA + Ferredoxin (oxidized form 4:2) <=> CO2 + H+ + Isovaleryl-CoA + Ferredoxin (reduced form 4:2) in the cytosol. 4-methyl-2-oxopentaoate dehydrogenase (ferredoxin), no gene assigned.
- ATP + CoA + Phenylacetic acid => AMP + Phenylacetyl-CoA + Diphosphate in the cytosol. Phenylacetate-CoA ligase (EC 6.2.1.30), encoded by WP_018945782.1.
- 2-Phosphoglycolate + H2O => Glycolate + Phosphate in the cytosol. Phosphoglycolate phosphatase (EC 3.1.3.18), encoded by WP_077244167.1 or WP_077244753.1.
- Glycolate + Ubiquinone-8 => Glyoxylate + Ubiquinol-8 in the cytosol. Glycolate oxidase, encoded by (WP_077244350.1 and WP_077244654.1) or (WP_077244350.1 and WP_077244351.1 and WP_077244654.1).
- Glycolate + Menaquinone 8 => Glyoxylate + Menaquinol 8 in the cytosol. Glycolate oxidase, encoded by (WP_018946443.1 and WP_077244798.1) or (WP_077244350.1 and WP_077244654.1) or (WP_077244350.1 and WP_077244351.1 and WP_077244654.1).
- 2-Demethylmenaquinone 8 + Glycolate => 2-Demethylmenaquinol 8 + Glyoxylate in the cytosol. Glycolate oxidase, encoded by (WP_077244350.1 and WP_077244654.1) or (WP_077244350.1 and WP_077244351.1 and WP_077244654.1).
- D-Mannose 1-phosphate <=> D-Mannose 6-phosphate in the cytosol. Phosphomannomutase (EC 5.4.2.8), encoded by WP_077243479.1 or WP_077244647.1.
- H2O + D-Mannose 6-phosphate => D-Mannose + Phosphate in the cytosol. Mannose 6-phosphate phosphatase, encoded by WP_077243450.1.
- ATP + D-Mannose => ADP + H+ + D-Mannose 6-phosphate in the cytosol. Hexokinase (D-mannose:ATP) (EC 2.7.1.7), encoded by WP_077244606.1.
- 2-Hydroxy-3-oxopropanoate + H+ + NADH <=> (R)-Glycerate + NAD+ in the cytosol. Tartronate semialdehyde reductase (EC 1.1.1.60), encoded by WP_024328836.1.
- H2O + Uridine => D-Ribose + Uracil in the cytosol. Uridine hydrolase (EC 3.2.2.3), no gene assigned.
- D-Xylose <=> D-Xylulose in the cytosol. Xylose isomerase (EC 5.3.1.5), no gene assigned.
- ATP + D-Xylulose => ADP + H+ + D-Xylulose 5-phosphate in the cytosol. Xylulokinase (EC 2.7.1.17), encoded by WP_077244807.1.
- Maltose + Maltotriose => D-Glucose + Maltotetraose in the cytosol. Amylomaltase (maltotriose) (EC 2.4.1.25), encoded by WP_077244250.1.
- Maltose + Maltotetraose => D-Glucose + Maltopentaose in the cytosol. Amylomaltase (maltotetraose) (EC 2.4.1.25), encoded by WP_077244250.1.
- Maltose + Maltopentaose => D-Glucose + Maltohexaose in the cytosol. Amylomaltase (maltopentaose) (EC 2.4.1.25), encoded by WP_077244250.1.
- Maltose + Maltohexaose => D-Glucose + Maltoheptaose in the cytosol. Amylomaltase (maltohexaose) (EC 2.4.1.25), encoded by WP_077244250.1.
- Maltoheptaose => Maltopentaosyltrehalose in the cytosol. Maltooligosyltrehalose synthase (maltoheptaose), encoded by WP_077243822.1.
- H2O + Maltopentaosyltrehalose => Maltopentaose + Trehalose in the cytosol. Maltooligosyltrehalose trehalohydrolase (maltopentaosyltrehalose), encoded by WP_077243823.1.
- Maltopentaose => Maltotriosyltrehalose in the cytosol. Maltooligosyltrehalose synthase (maltopentaose), encoded by WP_077243822.1.
- H2O + Maltotriosyltrehalose => Maltotriose + Trehalose in the cytosol. Maltooligosyltrehalose trehalohydrolase (maltotriosyltrehalose), encoded by WP_077243823.1.
- Trehalose <=> Maltose in the cytosol. Maltose trehalose isomerase (EC 5.4.99.16), no gene assigned.
- Maltohexaose => Maltotetraosyltrehalose in the cytosol. Maltooligosyltrehalose synthase (maltohexaose), encoded by WP_077243822.1.
- H2O + Maltotetraosyltrehalose => Maltotetraose + Trehalose in the cytosol. Maltooligosyltrehalose trehalohydrolase (maltotetraosyltrehalose), encoded by WP_077243823.1.
- Maltotetraose => Maltosyltrehalose in the cytosol. Maltooligosyltrehalose synthase (maltotetraose), encoded by WP_077243822.1.
- H2O + Maltosyltrehalose => Maltose + Trehalose in the cytosol. Maltooligosyltrehalose trehalohydrolase (maltosyltrehalose), encoded by WP_077243823.1.

Genes: WP_077244983.1, WP_018947207.1, WP_077244250.1, WP_077243951.1, WP_018946343.1, WP_018947117.1, WP_018947558.1, WP_018947788.1, WP_077243602.1, WP_077243818.1, WP_077243900.1, WP_077243976.1, WP_077244368.1, WP_077244634.1, WP_077244635.1, WP_077244954.1, WP_077244675.1, WP_019022530.1, WP_077244350.1, WP_077244654.1, WP_077244351.1, WP_018946443.1, WP_077244798.1, WP_077244856.1, WP_077244606.1, WP_077243786.1, WP_077243450.1, WP_077243823.1, WP_077243822.1, WP_018945782.1, WP_077244167.1, WP_077244753.1, WP_077244049.1, WP_077244647.1, WP_077243479.1, WP_077243466.1, WP_077244454.1, WP_018871177.1, WP_024328836.1, WP_077243409.1, WP_077243570.1, WP_077244013.1, WP_077244803.1, WP_077244963.1, WP_077244986.1, WP_077244807.1

Subsystem: Alternate Carbon Metabolism